Organism: Solanum lycopersicum
Source: TomatoCyc table of 20230103 (computationally predicted pathway/genome database)

Reaction steps:
1. a tetrahydrofolate + ATP + formate <=> an N10-formyltetrahydrofolate + ADP + phosphate (EC 6.3.4.3)
   enzyme: formate:tetrahydropteroylpolyglutamate ligase, encoded by Solyc01g006280.3
2. an N10-formyltetrahydrofolate + L-glutamate + ATP => an N10-formyltetrahydrofolate + ADP + phosphate (EC 6.3.2.17)
   enzyme: 10-formyl-tetrahydrofolylpolyglutamate synthetase, encoded by Solyc04g016550.4, Solyc05g052920.5
3. L-serine + a tetrahydrofolate <=> glycine + a 5,10-methylenetetrahydrofolate + H2O (EC 2.1.2.1)
   enzyme: 5,10-methylenetetrahydrofolate:glycine hydroxymethyltransferase, encoded by Solyc01g104000.3, Solyc02g091560.3, Solyc04g076790.3, Solyc05g053810.3, Solyc08g065490.3, Solyc12g095930.2, Solyc12g098490.2
4. a 5,10-methylenetetrahydrofolate + L-glutamate + ATP => a 5,10-methylenetetrahydrofolate + ADP + phosphate (EC 6.3.2.17)
   no enzyme is linked to this step in the database
5. a tetrahydrofolate + L-glutamate + ATP => a tetrahydrofolate + ADP + phosphate (EC 6.3.2.17)
   enzyme: folylpoly-α-glutamate synthetase, encoded by Solyc04g016550.4, Solyc05g052920.5

Genes (10): Solyc01g006280, Solyc04g016550, Solyc05g052920, Solyc01g104000, Solyc02g091560, Solyc04g076790, Solyc05g053810, Solyc08g065490, Solyc12g095930, Solyc12g098490

This is the pathway folate polyglutamylation

Identifier: PWY-2161
Pathway class: Folate Biosynthesis
Evidence in the reference record: experimental

Summary (from the reference record of this pathway):
General background: Folates act as carriers of one-carbon units in bacterial, mammalian and plant tissues and have been found central to the biosynthesis of various elemental compounds, including glycine, methionine, formylmethionine, thymidylate, pantothenate and purine nucleotides [PMID 11337394]. Polyglutamylation of folates up to seven glutamates appears to be crucial since the turnover rate of those compounds is markedly increased [PMID 9190084] and meets the high demands for folates as observed in plants [PMID 11960743]. The turnover of polyglutamylated folates is realized in various pathways (see folate polyglutamylation II) ensuring the recycling and interconversion of those at high costs produced metabolites. The broad variety of folates biosynthesized in tetrahydrofolate biosynthesis II or folate transformations II form the substrates for the polyglutamylation (this pathway) and the pathway transforming the various folate species (see folate transformations I). About the pathway: Polyglutamylation probably takes place after the reduction step of dihydrofoalate to tetrahydrofolate inclusive the subsequent conversion of related derivatives. The addition of glutamate residues to folate occurs via γ-carboxy-links that represent a specific bond which cannot be cleaved by peptidases or proteases specific for α-carboxyl-linked peptide bonds and require the catalytic specificity of gamma-glutamyl hydrolase. The serine hydroxymethyltransferase converts 5,10-methylene-THF to tetrahydrofolate and possesses also a second catalytic activity converting 5,10-methenyl-tetrahydrofolate to 5-formyl-tetrahydrofolate in the presence of glycine [PMID 2201683] [PMID 1536856]. In the next reaction(s) folylpolyglutamate synthase catalyzes the stepwise formation of polyglutamates from various folates [PMID 11752472] which range from terahydrofolate polyglutamates over N10formyl-tetrahydrofolates to 5,10-methylene-tetrahydrofolates. The intermediary step of the reversible formation of N10formyl-tetrahydrofolate from tetrahydrofolate is carried out by formate-tetrahydrofolate ligase (syn. 10-formyl-THF synthetase) which has been demonstrated to possess a monofunctional activity in plants in contrast to the trifunctional complex in other eucaryotes [PMID 1644815] [PMID 12668769].
